DUMP biosynthesis in Paracoccus isoporae

Class: Pyrimidine metabolism. Proteins placed by automatic annotation (unreviewed entries).

Sub-pathway: dUMP from dCTP (dUTP route)
Step 2 of 2: dUTP diphosphatase (EC 3.6.1.23). Genes: dut (SAMN05421538_10496, A0A1G7ACL5)
  dUTP + H2O = dUMP + diphosphate + H(+) [RHEA:10248]
